Mureine biosynthesis in Dactylosporangium aurantiacum NRRL B-8018

Genome GCF_025264705.1 (Actinomycetota); 10 of 11 orthologous groups present.

- MurA, UDP-N-acetylglucosamine enolpyruvyl transferase (COG0766; EC 2.5.1.7): Daura_RS06770 (WP_156089878.1, 427 aa), Daura_RS43500 (WP_033362501.1, 447 aa)
- MurB, UDP-N-acetylmuramate dehydrogenase (COG0812; 1.3.1.98): Daura_RS03180 (WP_245635633.1, 340 aa)
- MurC, UDP-N-acetylmuramate-alanine ligase (COG0773; EC 6.3.2.8): Daura_RS42840 (WP_033356588.1, 479 aa)
- MurD, UDP-N-acetylmuramoylalanine-D-glutamate ligase (COG0771; EC 6.3.2.9): Daura_RS11075 (WP_033361232.1, 449 aa)
- MurE, UDP-N-acetylmuramyl tripeptide synthase (COG0769; EC 6.3.2.13): Daura_RS42865 (WP_245635204.1, 474 aa), Daura_RS42890 (WP_033356582.1, 414 aa), Daura_RS48665 (WP_033365833.1, 892 aa)
- MurF, UDP-N-acetylmuramyl pentapeptide synthase (COG0770; EC 6.3.2.10): Daura_RS42860 (WP_033356584.1, 466 aa)
- Rfe, UDP-N-acetylmuramyl pentapeptide phosphotransferase/UDP-N-acetylglucosamine-1-phosphate transferase (COG0472; EC 2.7.8.13): Daura_RS42855 (WP_033356585.1, 373 aa)
- MurG, UDP-N-acetylglucosamine:LPS N-acetylglucosamine transferase (COG0707; EC 2.4.1.227): Daura_RS42845 (WP_033356586.1, 368 aa)
- DdlA, D-alanine-D-alanine ligase (COG1181; EC 6.3.2.4): Daura_RS07545 (WP_033357795.1, 330 aa), Daura_RS42080 (WP_033356694.1, 356 aa), Daura_RS48665 (WP_033365833.1, 892 aa)
- Alr, Alanine racemase (COG0787; EC 5.1.1.1): Daura_RS42085 (WP_211273397.1, 382 aa), Daura_RS48105 (WP_033357631.1, 374 aa)
Not found in this genome: MurI (COG0796)
